Target: Entpd8
Organism: Mus musculus (translated from human by orthology)
Evidence: text mining, prediction, high-throughput screens or automatic expansion of pathway diagrams; not curated as such by hand
Identifier: Q8K0L2
Protein name: Ectonucleoside triphosphate diphosphohydrolase 8

Text-mined or predicted regulation:
Transcription factors without a cited paper, each regulates transcription of Entpd8: Egr1, Esr1, Fos, Tfap2c [PAZAR, DoRothEA confidence D]; Hnf4a [ARACNe-GTEx, JASPAR, PAZAR, DoRothEA confidence B]; Mbd3 [ReMap, DoRothEA confidence D]